purine nucleobases degradation I (anaerobic) in Undaria pinnatifida
Subsystem of 16bestgem Undaria pinnatifida, a genome-scale metabolic model of Undaria pinnatifida. It holds 4 reactions and 12 genes.

- 5-formimidoyltetrahydrofolate + 2 H+ ⇌ ammonium + a 5,10-methenyltetrahydrofolate in the cytosol. formimidoyltetrahydrofolate cyclodeaminase, encoded by UNPIN0393CG0060.
- a 5,10-methenyltetrahydrofolate + H2O ⇌ an N10-formyltetrahydrofolate + H+ in the cytosol. 5,10-Methenyltetrahydrofolate 5-hydrolase(decyclizing), encoded by (UNPIN0958CG0040) or (UNPIN0681CG0010) or (UNPIN0958CG0040 and UNPIN2076CG0020 and UNPIN0362CG0150) or (UNPIN2076CG0020) or (UNPIN0372CG0060).
- an N10-formyltetrahydrofolate + H2O → a tetrahydrofolate + formate + H+ in the cytosol. 10-Formyltetrahydrofolate amidohydrolase, encoded by UNPIN0015CG0420.
- H+ + H2O + guanine → ammonium + xanthine in the cytosol. Guanine aminohydrolase, encoded by (UNPIN1687CG0020 and UNPIN1852CG0030 and UNPIN0895CG0080) or (UNPIN1176CG0030) or (UNPIN0114CG0210).